One subsystem of 16bestgem Ectocarpus fasciculatus MALE, a genome-scale metabolic model of Ectocarpus fasciculatus: 3 reactions and 16 genes.

1. D-Glucose-6-phosphate:NADP+ 1-oxoreductase
   D-glucopyranose 6-phosphate + NADP+ → 6-phospho D-glucono-1,5-lactone + NADPH + H+  (cytosol)
   Genes: (E_fasciculatus_M_contig394_12106_1) or (E_fasciculatus_M_contig357_11382_1) or (E_fasciculatus_M_contig1_250_1 and E_fasciculatus_M_contig1_246_1) or (E_fasciculatus_M_contig1_250_1) or (E_fasciculatus_M_contig1_246_1) or (E_fasciculatus_M_contig102_860_1)

2. 6-Phospho-D-glucono-1,5-lactone lactonohydrolase
   6-phospho D-glucono-1,5-lactone + H2O → H+ + D-gluconate 6-phosphate  (cytosol)
   Genes: (E_fasciculatus_M_contig16_4546_1) or (E_fasciculatus_M_contig102_860_1) or (E_fasciculatus_M_contig40_12524_1) or (E_fasciculatus_M_contig394_12106_1)

3. 6-Phospho-D-gluconate:NADP+ 2-oxidoreductase (decarboxylating)
   D-gluconate 6-phosphate + NADP+ → D-ribulose 5-phosphate + CO2 + NADPH  (cytosol)
   Genes: (E_fasciculatus_M_contig394_12105_1) or (E_fasciculatus_M_contig391_12083_1) or (E_fasciculatus_M_contig142_3500_1) or (E_fasciculatus_M_contig4_12447_1) or (E_fasciculatus_M_contig4_12407_1) or (E_fasciculatus_M_contig435_13091_1) or (E_fasciculatus_M_contig7_16531_1) or (E_fasciculatus_M_contig98_19047_1) or (E_fasciculatus_M_contig212_7134_1)

Genes: E_fasciculatus_M_contig16_4546_1, E_fasciculatus_M_contig102_860_1, E_fasciculatus_M_contig40_12524_1, E_fasciculatus_M_contig394_12106_1, E_fasciculatus_M_contig357_11382_1, E_fasciculatus_M_contig1_250_1, E_fasciculatus_M_contig1_246_1, E_fasciculatus_M_contig394_12105_1, E_fasciculatus_M_contig391_12083_1, E_fasciculatus_M_contig142_3500_1, E_fasciculatus_M_contig4_12447_1, E_fasciculatus_M_contig4_12407_1, E_fasciculatus_M_contig435_13091_1, E_fasciculatus_M_contig7_16531_1, E_fasciculatus_M_contig98_19047_1, E_fasciculatus_M_contig212_7134_1

Subsystem: pentose phosphate pathway (oxidative branch) I